NAD(+) biosynthesis in Bordetella pertussis Tohama I

Class: Cofactor biosynthesis. Proteins placed by automatic annotation (unreviewed entries).

Sub-pathway: NAD(+) from deamido-NAD(+) (L-Gln route)
Step 1 of 1: NAD(+) synthase (glutamine-hydrolyzing) (EC 6.3.5.1). Genes: nadE (BP2700, Q7VVG8)
  deamido-NAD(+) + L-glutamine + ATP + H2O = L-glutamate + AMP + diphosphate + NAD(+) + H(+) [RHEA:24384]

Sub-pathway: quinolinate from L-kynurenine
Step 2 of 3: kynureninase (EC 3.7.1.3). Genes: kynU (BP0553, Q7VS87)
  3-hydroxy-L-kynurenine + H2O = 3-hydroxyanthranilate + L-alanine + H(+) [RHEA:25143]
  L-kynurenine + H2O = anthranilate + L-alanine + H(+) [RHEA:16813]

Sub-pathway: nicotinate D-ribonucleotide from quinolinate
Step 1 of 1: nicotinate-nucleotide diphosphorylase (carboxylating) (EC 2.4.2.19). Genes: nadC (BP3725, Q7VT31)
  nicotinate beta-D-ribonucleotide + CO2 + diphosphate = quinolinate + 5-phospho-alpha-D-ribose 1-diphosphate + 2 H(+) [RHEA:12733]
